Tenacibaculum maritimum TCFB 4540
=================================

Carbohydrate-active enzymes of this genome, by CAZy family (locus or protein name [GenBank protein]).
Taxonomy ID: 107401
Lineage: cellular organisms; Bacteria; Pseudomonadati; FCB group; Bacteroidota/Chlorobiota group; Bacteroidota; Flavobacteriia; Flavobacteriales; Flavobacteriaceae; Tenacibaculum
Glycoside Hydrolases (GH) in 14 proteins; GlycosylTransferases (GT) in 32 proteins; Polysaccharide Lyases (PL) in 1 proteins; Carbohydrate Esterases (CE) in 2 proteins; Carbohydrate-Binding Modules (CBM) in 9 proteins

GH3
  R8G64_04100 [XKW97684.1]
GH5
  R8G64_00420 [XKW96991.1]
GH18+CBM5+CBM73+GH18
  R8G64_02160 [XKW97312.1]
  R8G64_02160 [XKW97312.1]
GH19
  R8G64_15870 [XKW96862.1]
GH23+CBM50+CBM50
  R8G64_08645 [XKW95514.1]
GH33+GH33
  R8G64_12075 [XKW96162.1]
GH73+CBM50
  R8G64_06090 [XKW98056.1]
GH99
  R8G64_02890 [XKW97453.1]
GH104
  R8G64_15895 [XKW96867.1]
GH113
  R8G64_10965 [XKW95946.1]
GH114
  R8G64_04120 [XKW97688.1]
  R8G64_14540 [XKW96628.1]
GH166
  R8G64_07220 (fragment) [XKW98264.1]
GH171
  R8G64_01180 [XKW97133.1]
GT2
  R8G64_10935 [XKW95940.1]
  R8G64_10535 [XKW95864.1]
  R8G64_00435 [XKW96994.1]
  R8G64_09865 [XKW95738.1]
  R8G64_00135 [XKW98526.1]
  R8G64_14520 [XKW96624.1]
  R8G64_05500 [XKW97942.1]
  R8G64_02145 [XKW97310.1]
  R8G64_10940 [XKW95941.1]
  R8G64_09820 (fragment) [XKW95730.1]
  R8G64_09820 (fragment) [XKW95730.1]
  R8G64_10940 [XKW95941.1]
GT2+GT2
  R8G64_01770 [XKW97238.1]
GT4
  R8G64_01835 (BshA) [XKW97250.1]
  R8G64_09840 (fragment) [XKW95733.1]
  R8G64_04045 [XKW97674.1]
  R8G64_13870 [XKW96503.1]
  R8G64_07205 (PelF) [XKW98261.1]
  R8G64_05495 [XKW97941.1]
  R8G64_04050 [XKW97675.1]
  R8G64_10765 [XKW95907.1]
  R8G64_09845 (fragment) [XKW95734.1]
  R8G64_10765 [XKW95907.1]
  R8G64_09830 (fragment) [XKW95731.1]
  R8G64_09830 (fragment) [XKW95731.1]
  R8G64_09845 (fragment) [XKW95734.1]
GT5
  R8G64_08465 (fragment) [XKW95479.1]
GT19
  R8G64_12595 (LpxB) [XKW96261.1]
GT28
  R8G64_07130 (MurG) [XKW98248.1]
GT30
  R8G64_08315 [XKW95449.1]
  R8G64_08315 [XKW95449.1]
GT51
  R8G64_08625 [XKW95510.1]
  R8G64_00510 (PbpC) [XKW97007.1]
GT119
  R8G64_06840 (RodA) [XKW98200.1]
  R8G64_07135 [XKW98249.1]
  R8G64_07135 [XKW98249.1]
GTnc
  R8G64_05980 [XKW98036.1]
  R8G64_01210 [XKW97138.1]
  R8G64_00415 [XKW96990.1]
  R8G64_00415 [XKW96990.1]
PL8
  R8G64_15175 [XKW96738.1]
CE11
  R8G64_02020 [XKW97286.1]
CE14
  R8G64_14975 (Bshb1) [XKW96699.1]
CBM5
  R8G64_00615 [XKW97027.1]
CBM32+CBM32
  R8G64_09085 [XKW95597.1]
CBM50
  R8G64_10415 (LysM) [XKW95840.1]
  R8G64_11005 [XKW95954.1]
CBM50+CBM50
  R8G64_02165 [XKW97313.1]